Phenylalanine, tyrosine and tryptophan biosynthesis in unclassified Caecibacter (metagenomic species pangenome msp_0366)
Subsystem of Gut microbiome atlas model msp_0366, a genome-scale metabolic model of unclassified Caecibacter (metagenomic species pangenome msp_0366). It holds 18 reactions.
The model file names no subsystems; reactions are grouped by the subsystem or pathway that their identifiers have in BiGG, VMH, KEGG or MetaCyc, so a group may be only a fragment of its pathway.

- L-Serine + indol → H2O + L-Tryptophan in the cytosol. L-Serine hydro-lyase (adding indoleglycerol-phosphate) (EC 4.2.1.20), no gene assigned.
- H+ + Pretyrosine → H2O + CO2 + L-Phenylalanine in the cytosol. L-Arogenate hydro-lyase (decarboxylating) (EC 4.2.1.51, 4.2.1.91), no gene assigned.
- Oxaloacetate + Pretyrosine ⇌ L-Aspartate + Prephenate in the cytosol. L-Aspartate:2-oxoglutarate aminotransferase (EC 2.6.1.57, 2.6.1.78), no gene assigned.
- H+ + Prephenate → H2O + CO2 + Phenylpyruvate in the cytosol. Prephenate hydro-lyase (decarboxylating) (EC 4.2.1.51, 4.2.1.91), no gene assigned.
- NAD + Prephenate → NADH + CO2 + p-hydroxyphenylpyruvate in the cytosol. Prephenate:NAD+ oxidoreductase(decarboxylating) (EC 1.3.1.12, 1.3.1.43, 1.3.1.52), no gene assigned.
- H2O + Phosphoenolpyruvate + D-Erythrose4-phosphate → Phosphate + H+ + DAHP in the cytosol. Phosphoenolpyruvate:D-erythrose-4-phosphate (EC 2.5.1.54, 4.1.2.15), no gene assigned.
- DAHP → Phosphate + H+ + 5-Dehydroquinate in the cytosol. 2-Dehydro-3-deoxy-D-arabino-heptonate 7-phosphate phosphate-lyase (EC 4.2.3.4, 4.6.1.3), no gene assigned.
- 5-Dehydroquinate → H2O + 3-Dehydroshikimate in the cytosol. 3-Dehydroquinate hydro-lyase (EC 4.2.1.10), no gene assigned.
- Glyceraldehyde3-phosphate + indol → Indoleglycerol phosphate in the cytosol. (1S,2R)-1-C-(indol-3-yl)glycerol 3-phosphate (EC 4.1.2.8, 4.2.1.20), no gene assigned.
- ATP + Shikimate → ADP + 3-phosphoshikimate in the cytosol. ATP:shikimate 3-phosphotransferase (EC 2.7.1.71), no gene assigned.
- Phosphoenolpyruvate + 3-phosphoshikimate ⇌ Phosphate + H+ + 5-O--1-Carboxyvinyl-3-phosphoshikimate in the cytosol. Phosphoenolpyruvate:3-phosphoshikimate (EC 2.5.1.19), no gene assigned.
- 5-O--1-Carboxyvinyl-3-phosphoshikimate → Phosphate + H+ + Chorismate in the cytosol. 5-O-(1-Carboxyvinyl)-3-phosphoshikimate phosphate-lyase (EC 4.2.3.5), no gene assigned.
- NH3 + Chorismate → H2O + Pyruvate + H+ + Anthranilate in the cytosol. Chorismate pyruvate-lyase (amino-accepting) (EC 4.1.3.27), no gene assigned.
- Anthranilate + PRPP → PPi + N-5-phosphoribosyl-anthranilate in the cytosol. N-(5-Phospho-D-ribosyl)anthranilate:pyrophosphate (EC 2.4.2.18), no gene assigned.
- N-5-phosphoribosyl-anthranilate ⇌ 1-(2-carboxyphenylamino)-1-deoxyribulose 5-phosphate in the cytosol. N-(5-Phospho-beta-D-ribosyl)anthranilate ketol-isomerase (EC 5.3.1.24), no gene assigned.
- H+ + 1-(2-carboxyphenylamino)-1-deoxyribulose 5-phosphate → H2O + CO2 + Indoleglycerol phosphate in the cytosol. 1-(2-Carboxyphenylamino)-1-deoxy-D-ribulose-5-phosphate (EC 4.1.1.48), no gene assigned.
- L-Glutamine + Chorismate → Pyruvate + L-Glutamate + H+ + Anthranilate in the cytosol. Chorismate pyruvate-lyase (amino-accepting) (EC 4.1.3.27), no gene assigned.
- Chorismate → Prephenate in the cytosol. Chorismate pyruvatemutase (EC 5.4.99.5), no gene assigned.